# Protein translocation > nucleus > nucleocytoplasmic transport > cargo adaptor activities

Organism: Solanum lycopersicum
Source: MapMan bin assignment (MapMan store resource 539)

Protein translocation > nucleus > nucleocytoplasmic transport > cargo adaptor activities > cargo adaptor protein (IMP-alpha) (5):
LOC101261940, LOC101253727, LOC101251047, Kap-alpha1, LOC101257502

Identifier: 23.5.2.2
Parent bin: Protein translocation > nucleus > nucleocytoplasmic transport
Child terms with annotated genes: Protein translocation > nucleus > nucleocytoplasmic transport > cargo adaptor activities > cargo adaptor protein (IMP-alpha) (5)
